L-threonine biosynthesis in Chlorella variabilis

Class: Amino-acid biosynthesis. Proteins placed by automatic annotation (unreviewed entries).

Sub-pathway: L-threonine from L-aspartate
Step 1 of 5: aspartate kinase (EC 2.7.2.4). Genes: CHLNCDRAFT_134660 (E1ZGG6)
  L-aspartate + ATP = 4-phospho-L-aspartate + ADP [RHEA:23776]
Step 3 of 5: homoserine dehydrogenase (EC 1.1.1.3). Genes: CHLNCDRAFT_57539 (E1ZBI4)
  L-homoserine + NADP(+) = L-aspartate 4-semialdehyde + NADPH + H(+) [RHEA:15761]
Step 4 of 5: homoserine kinase (EC 2.7.1.39). Genes: CHLNCDRAFT_22496 (E1ZCK0)
  L-homoserine + ATP = O-phospho-L-homoserine + ADP + H(+) [RHEA:13985]
